Cell division > meiotic recombination > meiotic double strand break initiation > accessory protein (PRD2/MEI4)
Lotus japonicus, MapMan bin assignment (MapMan store resource 543)

Identifier: 13.3.2.3
Parent bin: Cell division > meiotic recombination > meiotic double strand break initiation

Genes assigned to this bin (1):
- lotjagi4g1v0289200
